L-cysteine biosynthesis I

Organism: Coccomyxa subellipsoidea C-169
Source: CsubellipsoideaCyc 1.0 (computationally predicted pathway/genome database)

Reaction steps:
1. L-serine + acetyl-CoA => O-acetyl-L-serine + coenzyme A (EC 2.3.1.30; SERINE-O-ACETTRAN-RXN)
   enzyme: serine acetyltransferase, encoded by 13649, 52176; evidence: computational
2. O-acetyl-L-serine + hydrogen sulfide => H+ + L-cysteine + acetate (EC 2.5.1.47; ACSERLY-RXN)
   enzyme: O-acetylserine sulfhydrylase, encoded by 35350, 26621, 65155, 67293; evidence: computational

Genes (6): 13649, 52176, 35350, 26621, 65155, 67293

Identifier: CYSTSYN-PWY
Pathway class: L-cysteine Biosynthesis
Linked pathways: L-serine -> L-serine biosynthesis
Evidence: computational

Summary:
Supporting evidence for this pathway in Coccomyxa subellipsoidea C-169: This pathway is on the list of Common Viridiplantae Pathways, which includes pathways that are thought to be present in all or most Viridiplantae species including algae. 

Summary from MetaCyc:

This pathway of cysteine biosynthesis is a two-step conversion of L-serine to L-cysteine via O-acetyl-L-serine. The pathway has been documented in bacteria, archaea [PMID 10613873] and plants [PMID 10940562].

In the bacterium Escherichia coli both pathway steps are regulated. The first step is subject to very strong feedback inhibition by the final product, L-cysteine. The second step is regulated at the genetic level with both ACSERLYA-ENZRXN isozymes being under the positive control of the cysteine-responsive PC00040. 

Escherichia coli and Salmonella enterica produce two cysteine synthase isoenzymes (cysteine synthase A and cysteine synthase B). cysteine synthase B is preferentially used for the biosynthesis of L-cysteine during anaerobic growth conditions [PMID 6754864] and is able to utilize thiosulfate instead of sulfide to produce S-sulfo-L-cysteine [PMID 6373737]. Only one of the isoenzymes (the EG10192-encoded cysteine synthase A) forms a complex with serine acetyltransferase. CysK is also the only one of the two cysteine synthases that is required for cell viability on cysteine-free medium.

In higher plants serine acetyltransferase (SAT) and cysteine synthase C (OAS-TL) can form a similar enzyme complex, which is thought to play an important role in regulation. Within the complex SAT activity is higher and OAS-TL activity is lower than the respective free forms. When the complex dissociates, SAT becomes inactive and OAS-TL becomes more active. The formation of the complex is regulated by the concentration of O-acetyl-L-serine (OAS) and hydrogen sulfide, where OAS triggers the dissociation of the complex and sulfide counteracts the effect of OAS.

Both pathway steps iare reversible, and genetic and proteomic data suggest that the cysteine synthases may actually act as a sulfur scavenging system during sulfur starvation, stripping sulfur off of L-cysteine and generating any number of variant amino acids in the process.
